Viral life cycle - HIV-1 - Pseudomonas aeruginosa SCV20265
KEGG pathway paes03250
Organism: Pseudomonas aeruginosa SCV20265 (Prokaryotes > Bacteria > other Gammaproteobacteria > Pseudomonas)
Derived from the reference map by orthology, which does not show that the pathway is active here.
Class: Genetic Information Processing > Information processing in viruses

## Genes
  SCV20265_1829: Peptidyl-prolyl cis-trans isomerase PpiA precursor [K03767; EC 5.2.1.8]
